Organism: Bifidobacterium catulorum. Proteins placed by automatic annotation (unreviewed entries).

Sub-pathway: (S)-lactate from pyruvate
Step 1 of 1: L-lactate dehydrogenase (EC 1.1.1.27). Genes: ldh (DF200_10100, A0A2U2MQ54)
  (S)-lactate + NAD(+) = pyruvate + NADH + H(+) [RHEA:23444]

Pathway: pyruvate fermentation to lactate (fermentation) in Bifidobacterium catulorum.
